# Protein translocation > chloroplast > outer envelope TOC translocation system > receptor GTPase (Toc90/120/132/159)

Organism: Lonicera japonica
Source: MapMan bin assignment (PLAZA 5.0)

Genes assigned to this bin (4):
- Lj1C28T3
- Lj5C183G4
- Lj6P676T41
- Lj9C702G2

Identifier: 23.1.2.2
Parent bin: Protein translocation > chloroplast > outer envelope TOC translocation system
